Organism: Homo sapiens
Evidence: text mining, prediction, high-throughput screens or automatic expansion of pathway diagrams; not curated as such by hand

Text-mined or predicted regulation:
DLX4 (Homeobox protein DLX-4) induces transcription of [this gene product] [ExTRI; PMID 20877436]
TCF21 (Transcription factor 21) induces transcription of [this gene product] [ExTRI, GEREDB; PMID 19416211]
Transcription factors without a cited paper, each regulates transcription of [this gene product]: CTCF, E2F1, EGR1, ESR1, FOXA1, GATA2, STAT1, TAL1 [PAZAR, DoRothEA confidence D]; LEF1, SOX11 [ReMap, DoRothEA confidence D]

Target: RXFP2
Identifier: Q8WXD0
Protein name: Relaxin receptor 2